Organism: Edaphosphingomonas haloaromaticamans. Proteins placed by automatic annotation (unreviewed entries).

Sub-pathway: 5-phospho-alpha-D-ribose 1-diphosphate from D-ribose 5-phosphate (route I)
Step 1 of 1: ribose-phosphate diphosphokinase (EC 2.7.6.1). Genes: prs (BHE75_04237, A0A1S1HLV8)
  D-ribose 5-phosphate + ATP = 5-phospho-alpha-D-ribose 1-diphosphate + AMP + H(+) [RHEA:15609]

Not placed at a step:
Member: phosphopentomutase (EC 5.4.2.7). Genes: deoB (BHE75_00643, A0A1S1H8W7)
  2-deoxy-alpha-D-ribose 1-phosphate = 2-deoxy-D-ribose 5-phosphate [RHEA:27658]
  alpha-D-ribose 1-phosphate = D-ribose 5-phosphate [RHEA:18793]

Pathway: 5-phospho-alpha-D-ribose 1-diphosphate biosynthesis (metabolic intermediate biosynthesis) in Edaphosphingomonas haloaromaticamans.
